A KEGG organism pathway
Organism: Janthinobacterium lividum (Prokaryotes > Bacteria > Betaproteobacteria > Janthinobacterium)
Derived from the reference map by orthology, which does not show that the pathway is active here.

Reactions:
UDP-N-acetyl-alpha-D-glucosamine => UDP-N-acetyl-3-(1-carboxyvinyl)-D-glucosamine. Phosphoenolpyruvate + UDP-N-acetyl-alpha-D-glucosamine <=> UDP-N-acetyl-3-(1-carboxyvinyl)-D-glucosamine + Orthophosphate (R00660, EC 2.5.1.7). Catalysed by UDP-N-acetylglucosamine 1-carboxyvinyltransferase: murA (G3257_00575).
UDP-N-acetyl-3-(1-carboxyvinyl)-D-glucosamine => UDP-N-acetylmuramate. UDP-N-acetylmuramate + NAD+ <=> UDP-N-acetyl-3-(1-carboxyvinyl)-D-glucosamine + NADH + H+ (R03191, EC 1.3.1.98). Catalysed by UDP-N-acetylmuramate dehydrogenase: murB (G3257_08710).
UDP-N-acetylmuramate => UDP-N-acetylmuramoyl-L-alanine. ATP + UDP-N-acetylmuramate + L-Alanine <=> ADP + Orthophosphate + UDP-N-acetylmuramoyl-L-alanine (R03193, EC 6.3.2.8). Catalysed by UDP-N-acetylmuramate--alanine ligase: G3257_05800.
UDP-N-acetylmuramoyl-L-alanine => UDP-N-acetylmuramoyl-L-alanyl-D-glutamate. ATP + UDP-N-acetylmuramoyl-L-alanine + D-Glutamate <=> ADP + Orthophosphate + UDP-N-acetylmuramoyl-L-alanyl-D-glutamate (R02783, EC 6.3.2.9). Catalysed by UDP-N-acetylmuramoylalanine--D-glutamate ligase: G3257_05785.
UDP-N-acetylmuramoyl-L-alanyl-gamma-D-glutamyl-L-lysine + D-Alanyl-D-alanine => UDPMurNAc(oyl-L-Ala-D-gamma-Glu-L-Lys-D-Ala-D-Ala). ATP + UDP-N-acetylmuramoyl-L-alanyl-gamma-D-glutamyl-L-lysine + D-Alanyl-D-alanine <=> ADP + Orthophosphate + UDPMurNAc(oyl-L-Ala-D-gamma-Glu-L-Lys-D-Ala-D-Ala) (R04573, EC 6.3.2.10). Catalysed by UDP-N-acetylmuramoyl-tripeptide--D-alanyl-D-alanine ligase: murF (G3257_05775).
UDPMurNAc(oyl-L-Ala-D-gamma-Glu-L-Lys-D-Ala-D-Ala) + di-trans,poly-cis-Undecaprenyl phosphate => MurAc(oyl-L-Ala-D-gamma-Glu-L-Lys-D-Ala-D-Ala)-diphospho-undecaprenol. UDPMurNAc(oyl-L-Ala-D-gamma-Glu-L-Lys-D-Ala-D-Ala) + di-trans,poly-cis-Undecaprenyl phosphate <=> UMP + MurAc(oyl-L-Ala-D-gamma-Glu-L-Lys-D-Ala-D-Ala)-diphospho-undecaprenol (R05629, EC 2.7.8.13). Catalysed by phospho-N-acetylmuramoyl-pentapeptide-transferase: G3257_05780.
MurAc(oyl-L-Ala-D-gamma-Glu-L-Lys-D-Ala-D-Ala)-diphospho-undecaprenol => Undecaprenyl-diphospho-N-acetylmuramoyl-(N-acetylglucosamine)-L-alanyl-gamma-D-glutamyl-L-lysyl-D-alanyl-D-alanine. MurAc(oyl-L-Ala-D-gamma-Glu-L-Lys-D-Ala-D-Ala)-diphospho-undecaprenol + UDP-N-acetyl-alpha-D-glucosamine <=> Undecaprenyl-diphospho-N-acetylmuramoyl-(N-acetylglucosamine)-L-alanyl-gamma-D-glutamyl-L-lysyl-D-alanyl-D-alanine + UDP (R05662, EC 2.4.1.227). Catalysed by UDP-N-acetylglucosamine--N-acetylmuramyl-(pentapeptide) pyrophosphoryl-undecaprenol N-acetylglucosamine transferase: murG (G3257_05795).
UDP-N-acetylmuramoyl-L-alanyl-D-glutamate => UDP-N-acetylmuramoyl-L-alanyl-gamma-D-glutamyl-meso-2,6-diaminopimelate. ATP + UDP-N-acetylmuramoyl-L-alanyl-D-glutamate + meso-2,6-Diaminoheptanedioate <=> ADP + Orthophosphate + UDP-N-acetylmuramoyl-L-alanyl-gamma-D-glutamyl-meso-2,6-diaminopimelate (R02788, EC 6.3.2.13). Catalysed by UDP-N-acetylmuramoyl-L-alanyl-D-glutamate--2,6-diaminopimelate ligase: G3257_05770.
UDP-N-acetylmuramoyl-L-alanyl-gamma-D-glutamyl-meso-2,6-diaminopimelate + D-Alanyl-D-alanine => UDP-N-acetylmuramoyl-L-alanyl-D-glutamyl-6-carboxy-L-lysyl-D-alanyl-D-alanine. ATP + UDP-N-acetylmuramoyl-L-alanyl-gamma-D-glutamyl-meso-2,6-diaminopimelate + D-Alanyl-D-alanine <=> ADP + Orthophosphate + UDP-N-acetylmuramoyl-L-alanyl-D-glutamyl-6-carboxy-L-lysyl-D-alanyl-D-alanine (R04617, EC 6.3.2.10). Catalysed by UDP-N-acetylmuramoyl-tripeptide--D-alanyl-D-alanine ligase: murF.
UDP-N-acetylmuramoyl-L-alanyl-D-glutamyl-6-carboxy-L-lysyl-D-alanyl-D-alanine + di-trans,poly-cis-Undecaprenyl phosphate => Undecaprenyl-diphospho-N-acetylmuramoyl-L-alanyl-D-glutamyl-meso-2,6-diaminopimeloyl-D-alanyl-D-alanine. UDP-N-acetylmuramoyl-L-alanyl-D-glutamyl-6-carboxy-L-lysyl-D-alanyl-D-alanine + di-trans,poly-cis-Undecaprenyl phosphate <=> UMP + Undecaprenyl-diphospho-N-acetylmuramoyl-L-alanyl-D-glutamyl-meso-2,6-diaminopimeloyl-D-alanyl-D-alanine (R05630, EC 2.7.8.13). Catalysed by phospho-N-acetylmuramoyl-pentapeptide-transferase: G3257_05780.
Undecaprenyl-diphospho-N-acetylmuramoyl-L-alanyl-D-glutamyl-meso-2,6-diaminopimeloyl-D-alanyl-D-alanine => Undecaprenyl-diphospho-N-acetylmuramoyl-(N-acetylglucosamine)-L-alanyl-D-glutamyl-meso-2,6-diaminopimeloyl-D-alanyl-D-alanine. Undecaprenyl-diphospho-N-acetylmuramoyl-L-alanyl-D-glutamyl-meso-2,6-diaminopimeloyl-D-alanyl-D-alanine + UDP-N-acetyl-alpha-D-glucosamine <=> Undecaprenyl-diphospho-N-acetylmuramoyl-(N-acetylglucosamine)-L-alanyl-D-glutamyl-meso-2,6-diaminopimeloyl-D-alanyl-D-alanine + UDP (R05032, EC 2.4.1.227). Catalysed by UDP-N-acetylglucosamine--N-acetylmuramyl-(pentapeptide) pyrophosphoryl-undecaprenol N-acetylglucosamine transferase: murG.
UDP-N-acetyl-3-(1-carboxyvinyl)-D-glucosamine => UDP-N-acetylmuramate. UDP-N-acetylmuramate + NADP+ <=> UDP-N-acetyl-3-(1-carboxyvinyl)-D-glucosamine + NADPH + H+ (R03192, EC 1.3.1.98). Catalysed by UDP-N-acetylmuramate dehydrogenase: murB.
D-Alanine <=> D-Alanyl-D-alanine. ATP + 2 D-Alanine <=> ADP + Orthophosphate + D-Alanyl-D-alanine (R01150, EC 6.3.2.4). Catalysed by D-alanine-D-alanine ligase: G3257_05805.
di-trans,poly-cis-Undecaprenol => di-trans,poly-cis-Undecaprenyl phosphate. ATP + di-trans,poly-cis-Undecaprenol <=> ADP + di-trans,poly-cis-Undecaprenyl phosphate (R05626, EC 2.7.1.66). Catalysed by undecaprenol kinase: G3257_27300.
trans,trans-Farnesyl diphosphate => di-trans,poly-cis-Undecaprenyl diphosphate. trans,trans-Farnesyl diphosphate + 8 Isopentenyl diphosphate <=> di-trans,poly-cis-Undecaprenyl diphosphate + 8 Diphosphate (R06447, EC 2.5.1.31). Catalysed by undecaprenyl diphosphate synthase: uppS (G3257_13705).
di-trans,poly-cis-Undecaprenyl diphosphate => di-trans,poly-cis-Undecaprenyl phosphate. di-trans,poly-cis-Undecaprenyl diphosphate + H2O <=> di-trans,poly-cis-Undecaprenyl phosphate + Orthophosphate (R05627, EC 3.6.1.27). Catalysed by undecaprenyl-diphosphatase: G3257_16730, G3257_27250.

Other genes on the map:
mtgA (G3257_25710): monofunctional biosynthetic peptidoglycan transglycosylase [K03814; EC 2.4.99.28]
G3257_03305: penicillin-binding protein 1A [K05366; EC 2.4.99.28, 3.4.16.4]
G3257_17565: penicillin-binding protein [K05366; EC 2.4.99.28, 3.4.16.4]
G3257_18455: PBP1A family penicillin-binding protein [K05366; EC 2.4.99.28, 3.4.16.4]
G3257_27115: PBP1A family penicillin-binding protein [K05366; EC 2.4.99.28, 3.4.16.4]
pbpC (G3257_09875): penicillin-binding protein 1C [K05367; EC 2.4.99.28]
ftsW (G3257_05790): putative lipid II flippase FtsW [K03588; EC 2.4.99.28]
rodA (G3257_04880): rod shape-determining protein RodA [K05837; EC 2.4.99.28]
mrdA (G3257_04875): penicillin-binding protein 2 [K05515; EC 3.4.16.4]
G3257_05765: penicillin-binding protein 2 [K03587; EC 3.4.16.4]
G3257_28285: D-alanyl-D-alanine carboxypeptidase [K07258; EC 3.4.16.4]
dacB (G3257_00800): D-alanyl-D-alanine carboxypeptidase/D-alanyl-D-alanine-endopeptidase [K07259; EC 3.4.16.4, 3.4.21.-]

Name of this pathway: Peptidoglycan biosynthesis - Janthinobacterium lividum
KEGG pathway jlv00550
Class: Metabolism > Glycan biosynthesis and metabolism
